# Virion - Adenovirus - Latimeria chalumnae (coelacanth)
KEGG pathway lcm03267
Organism: Latimeria chalumnae (coelacanth) (Eukaryotes > Animals > Fishes > Coelacanthiformes)
The steps and any description are KEGG's general ones. This genome's genes are matched to them by orthology.
Class: Genetic Information Processing > Information processing in viruses

Genes
102347855: T-lymphocyte activation antigen CD86-like [K05413]
CXADR (102350503): coxsackie virus and adenovirus receptor [K06788]
102364068: coxsackievirus and adenovirus receptor homolog [K06788]
